One subsystem of 243061.5 (emmamglass/ProbioticsAndWomensHealth), a genome-scale metabolic model of Mycobacterium sherrisii: 19 reactions and 65 genes.
The model file names no subsystems; reactions are grouped by the subsystem or pathway that their identifiers have in BiGG, VMH, KEGG or MetaCyc, so a group may be only a fragment of its pathway.
Identifiers like sus:Acid_6637 are KEGG genes, often of other species, which seem to stand in for this genome's matching genes.

- 4-Carboxy-4-hydroxy-2-oxoadipate ⇌ 4-Oxalomesaconate + H2O in the cytosol. 2-Hydroxy-4-oxobutane-1,2,4-tricarboxylate 2,3-hydro-lyase (EC 4.2.1.83), encoded by sus:Acid_6637 or acad:UA74_15750.
- 2-Hydroxycyclohexane-1-carboxyl-CoA + NAD → 2-Oxocyclohexane-1-carbonyl-CoA + NADH + H+ in the cytosol. rxn03864 (EC 1.1.1.-), encoded by mche:BB28_06810 or swi:Swit_0378 or mfj:MFLOJ_43820 or msal:DSM43276_01244 or cig:E7741_12405 or aaa:Acav_2076 or mfj:MFLOJ_38140 or vin:AKJ08_2639.
- Hexahydrobenzoic acid + ATP + CoA → Cyclohexane-1-carboxyl-CoA + PPi + AMP + H+ in the cytosol. rxn03896 (EC 6.2.1.-), encoded by mfj:MFLOJ_32810 or paut:Pdca_29220 or mfj:MFLOJ_58100.
- 4-Carboxymuconolactone + H+ → CO2 + 3-oxoadipate-enol-lactone in the cytosol. 4-Carboxymuconolactone carboxy-lyase (EC 4.1.1.44), encoded by mll:B1R94_09470 or mfj:MFLOJ_58930 or blas:BSY18_825 or mfj:MFLOJ_43670 or mit:OCO_07700 or mfj:MFLOJ_38180 or mao:MAP4_3260 or amq:AMETH_1373 or mia:OCU_21660 or mphl:MPHLCCUG_03778.
- 3-oxoadipate-enol-lactone + H2O ⇌ 3-Oxoadipate + H+ in the cytosol. 4-Carboxymethylbut-3-en-4-olide enol-lactonohydrolase (EC 3.1.1.24), encoded by pbf:CFX0092_A3472 or mym:A176_007214 or aez:C3E78_02005 or rpj:N234_15830 or hhy:Halhy_5648 or ngv:CDO52_19890 or hlm:DV707_12205 or bdc:DOE51_00460 or mmm:W7S_24420 or psin:CAK95_27020 or gqu:AWC35_05910 or pdx:Psed_5053 or ial:IALB_0041 or spun:BFF78_38780 or mmar:MODMU_2477.
- NADH + O2 + H+ + Benzoate → cis-1,2-dihydroxybenzoate + NAD in the cytosol. benzoate 1,2-dioxygenase (EC 1.14.12.10), encoded by phs:C2L64_49995 or bge:BC1002_5951.
- NADPH + O2 + H+ + Benzoate → NADP + cis-1,2-dihydroxybenzoate in the cytosol. rxn03898 (EC 1.14.12.10), encoded by phs:C2L64_49995 or bge:BC1002_5951.
- Parapyruvate ⇌ 2 Pyruvate in the cytosol. 4-Hydroxy-4-Methyl-2-Oxoglutarate Pyruvate-Lyase (Pyruvate-Forming) (EC 4.1.3.17), encoded by cti:RALTA_B1945 or stre:GZL_00903.
- 4-Carboxy-4-hydroxy-2-oxoadipate ⇌ Oxaloacetate + Pyruvate in the cytosol. 4-Carboxy-4-Hydroxy-2-Oxoadipate Oxaloacetate-Lyase (Pyruvate-Forming) (EC 4.1.3.17), encoded by cti:RALTA_B1945 or stre:GZL_00903.
- NADPH + H+ + Acetoacetyl-CoA ⇌ NADP + (S)-3-Hydroxybutyryl-CoA in the cytosol. (S)-3-Hydroxybutanoyl-CoA:NADP+ oxidoreductase (EC 1.1.1.157), encoded by mfj:MFLOJ_27850 or mfj:MFLOJ_21510.
- 4-Carboxymuconolactone → 3-Carboxy-cis,cis-muconate + H+ in the cytosol. 2-Carboxy-2,5-dihydro-5-oxofuran-2-acetate lyase (decyclizing) (EC 5.5.1.2), encoded by mmal:CKJ54_15595.
- Pimeloyl-CoA + NAD ⇌ 6-Carboxyhex-2-enoyl-CoA + NADH + H+ in the cytosol. pimeloyl-CoA:NAD+ oxidoreductase (EC 1.3.1.62), encoded by adn:Alide_3276 or rme:Rmet_5530 or reh:H16_B0372.
- 2,3-Dihydroxybenzoate + H+ → Catechol + CO2 in the cytosol. 2,3-Dihydroxybenzoate carboxy-lyase (EC 4.1.1.46), encoded by rpj:N234_24875 or xyk:GT347_17950.
- O2 + Catechol → 2-Hydroxymuconic semialdehyde + H+ in the cytosol. Catechol:oxygen 2,3-oxidoreductase(decyclizing) (EC 1.13.11.2), encoded by reu:Reut_B5807.
- 2-Hydroxymuconic semialdehyde + H2O → Formate + H+ + Oxopent-4-enoate in the cytosol. 2-Hydroxymuconate-Semialdehyde Formylhydrolase (EC 3.7.1.9), encoded by pat:Patl_0074 or mia:OCU_07410 or psee:FRP1_12950.
- 3-Hydroxypimelyl-CoA + NAD ⇌ 3-Ketopimelyl-CoA + NADH + H+ in the cytosol. 3-hydroxypimeloyl-CoA:NAD+ oxidoreductase (EC 1.1.1.259), encoded by cbw:RR42_s3042 or mshg:MSG_04212.
- 3-Ketopimelyl-CoA + CoA ⇌ Acetyl-CoA + Glutaryl-CoA in the cytosol. dicarboxylate 3oxoacyl-coa thiolase (c7:0) (EC 2.3.1.-), encoded by mfj:MFLOJ_43380 or mfj:MFLOJ_21570 or mfj:MFLOJ_15220 or pdx:Psed_4000 or mmal:CKJ54_19175 or mfj:MFLOJ_55850 or mit:OCO_20840 or mfj:MFLOJ_47960.
- 3-Sulfocatechol + H2O + O2 → 2-Hydroxymuconate + 2 H+ + Sulfite in the cytosol. 2,3-dihydroxybenzenesulfonate 2,3-dioxygenase (EC 1.13.11.2), encoded by reu:Reut_B5807.
- O2 + Hydroxyquinol → 3-Hydroxy-cis,cis-muconate + 2 H+ in the cytosol. Benzene-1,2,4-triol:oxygen 1,2-oxidoreductase (decyclizing) (EC 1.13.11.37), encoded by mfj:MFLOJ_58920.

Subsystem: Benzoate degradation